MapMan bin: PS > photorespiration > glycine cleavage
Species: Chlamydomonas reinhardtii
Database: MapMan bin assignment (MapMan 3, JGI v5.5)
Identifier: 1.2.4
Parent bin: PS > photorespiration
Child terms with annotated genes: PS > photorespiration > glycine cleavage > H protein;PS (1)

PS > photorespiration > glycine cleavage > H protein;PS (1):
CHLRE_06g253350v5
